MapMan bin: Amino acid metabolism > degradation > lysine > D-2-hydroxyglutarate synthase
Species: Solanum tuberosum
Database: MapMan bin assignment (PLAZA 5.0)
Identifier: 4.2.4.3
Parent bin: Amino acid metabolism > degradation > lysine

Genes assigned to this bin (1):
- LOC102599305 (uncharacterized LOC102599305)
